One subsystem of EMBL GEMs Olivibacter sitiensis DSM 17696, a genome-scale metabolic model of Olivibacter sitiensis DSM 17696: 3 reactions and 4 genes.
The model file names no subsystems; reactions are grouped by the subsystem or pathway that their identifiers have in BiGG, VMH, KEGG or MetaCyc, so a group may be only a fragment of its pathway.

1. Dihydroneopterin aldolase
   Dihydroneopterin → Glycolaldehyde + 2 Amino 4 hydroxy 6 hydroxymethyl 7 8 dihydropteridine  (cytosol)
   Genes: WP_028298065.1 or WP_084163931.1

2. Dihydropteroate synthase
   4-Aminobenzoate + 2 Amino 4 hydroxy 6 hydroxymethyl 7 8 dihydropteridine → Dihydropteroate + H2O  (cytosol)
   Genes: WP_051293227.1

3. PABB, EC 2.6.1.85
   Chorismate + Ammonium → 4-amino-4-deoxychorismate + H2O  (cytosol)
   Genes: WP_028295455.1

Subsystem: Folate biosynthesis